MapMan bin: RNA biosynthesis > transcriptional regulation > NIN-like  transcription factor superfamily > transcription factor (RKD)
Species: Oryza sativa ssp. japonica
Database: MapMan bin assignment (PLAZA 5.0)
Identifier: 15.5.6.1
Parent bin: RNA biosynthesis > transcriptional regulation > NIN-like  transcription factor superfamily

Genes assigned to this bin (2):
- LOC4336672 (protein RKD5)
- Os06g0228950
